Organism: Pseudomonas fluorescens SBW25
Source: PFLU216595Cyc 22.5 (computationally predicted pathway/genome database)

Reactions in order:
1. D-glucopyranose 6-phosphate + NADP+ => 6-phospho D-glucono-1,5-lactone + NADPH + H+ (EC 1.1.1.49)
   enzyme: glucose-6-phosphate dehydrogenase, encoded by zwf (PFLU_RS23725)
2. 6-phospho D-glucono-1,5-lactone + H2O => H+ + D-gluconate 6-phosphate (EC 3.1.1.31)
   enzyme: 6-phosphogluconolactonase, encoded by pgl (PFLU_RS23720), PFLU_RS20905
3. D-gluconate 6-phosphate => 2-dehydro-3-deoxy-D-gluconate 6-phosphate + H2O (EC 4.2.1.12)
   enzyme: phosphogluconate dehydratase, encoded by PFLU_RS24330
4. 2-dehydro-3-deoxy-D-gluconate 6-phosphate => D-glyceraldehyde 3-phosphate + pyruvate (EC 4.1.2.55, 4.1.2.14)
   enzyme: keto-deoxy-phosphogluconate aldolase, encoded by PFLU_RS23715
5. β-D-fructose 1,6-bisphosphate + H2O => β-D-fructofuranose 6-phosphate + phosphate (EC 3.1.3.11)
   enzyme: fructose 1,6-bisphosphatase, encoded by PFLU_RS01745
   follows step 7
6. D-glucopyranose 6-phosphate <=> β-D-fructofuranose 6-phosphate (EC 5.3.1.9)
   enzyme: glucose-6-phosphate isomerase, encoded by PFLU_RS25760
7. ATP + β-D-fructofuranose 6-phosphate => H+ + ADP + β-D-fructose 1,6-bisphosphate (EC 2.7.1.11)
   no enzyme is linked to this step in the database
   follows step 5
8. β-D-fructose 1,6-bisphosphate <=> glycerone phosphate + D-glyceraldehyde 3-phosphate (EC 4.1.2.13)
   enzyme: fructose-1,6-bisphosphate aldolase, encoded by PFLU_RS28070
9. glycerone phosphate <=> D-glyceraldehyde 3-phosphate (EC 5.3.1.1)
   enzyme: triose-phosphate isomerase, encoded by PFLU_RS25840
10. D-glyceraldehyde 3-phosphate + phosphate + NAD+ <=> H+ + 3-phospho-D-glyceroyl-phosphate + NADH (EC 1.2.1.12)
   enzyme: aldehyde dehydrogenase, encoded by gap (PFLU_RS07715)
   enzyme: type I glyceraldehyde-3-phosphate dehydrogenase, encoded by gap (PFLU_RS24335)
   follows step 8
11. 3-phospho-D-glyceroyl-phosphate + ADP <=> 3-phospho-D-glycerate + ATP (EC 2.7.2.3)
   enzyme: phosphoglycerate kinase, encoded by pgk (PFLU_RS28085)
   enzyme: 3-phosphoglycerate kinase, encoded by PFLU_RS22215
12. 3-phospho-D-glycerate <=> 2-phospho-D-glycerate (EC 5.4.2.11)
   enzyme: 2,3-bisphosphoglycerate-independent phosphoglycerate mutase, encoded by PFLU_RS01655
13. 3-phospho-D-glycerate <=> 2-phospho-D-glycerate (EC 5.4.2.12)
   enzyme: 2,3-bisphosphoglycerate-independent phosphoglycerate mutase, encoded by PFLU_RS01655
   follows step 11
14. 2-phospho-D-glycerate <=> phosphoenolpyruvate + H2O (EC 4.2.1.11)
   enzyme: phosphopyruvate hydratase, encoded by PFLU_RS06375, PFLU_RS09395
   follows step 12
15. H+ + phosphoenolpyruvate + ADP => pyruvate + ATP (EC 2.7.1.40)
   enzyme: pyruvate kinase, encoded by pyk (PFLU_RS08850), pyk (PFLU_RS24255)
   follows step 16
16. H2O + pyruvate + ATP => 2 H+ + phosphate + phosphoenolpyruvate + AMP (EC 2.7.9.2)
   enzyme: phosphoenolpyruvate synthase, encoded by PFLU_RS22630

Genes (17): zwf, pgl, PFLU_RS20905, PFLU_RS24330, PFLU_RS23715, PFLU_RS01745, PFLU_RS25760, PFLU_RS28070, PFLU_RS25840, gap, pgk, PFLU_RS22215, PFLU_RS01655, PFLU_RS06375, PFLU_RS09395, pyk, PFLU_RS22630

This is the pathway superpathway of glycolysis and the Entner-Doudoroff pathway

Identifier: GLYCOLYSIS-E-D
Pathway class: Generation of Precursor Metabolite and Energy
Sub-pathways: glycolysis I (from glucose 6-phosphate); Entner-Doudoroff pathway I
Linked pathways: D-glucopyranose 6-phosphate -> an [HPr protein]-Nπ-phospho-L-histidine [in] + D-glucopyranose [out] => D-glucopyranose 6-phosphate [in] + an [HPr]-L-histidine [in]
Evidence: computational
